# Xylene degradation - Radiobacillus deserti
KEGG pathway aqt00622
Organism: Radiobacillus deserti (Prokaryotes > Bacteria > Bacilli > Radiobacillus)
The steps and any description are KEGG's general ones. This genome's genes are matched to them by orthology.
Class: Metabolism > Xenobiotics biodegradation and metabolism

Reactions:
* 4-Methylcatechol => 2-Hydroxy-5-methyl-cis,cis-muconic semialdehyde. 4-Methylcatechol + Oxygen <=> 2-Hydroxy-5-methyl-cis,cis-muconic semialdehyde (R05295, EC 1.13.11.2). Catalysed by catechol 2,3-dioxygenase: FN924_17895.
* 2-Hydroxy-5-methyl-cis,cis-muconate <=> 2-Oxo-5-methyl-cis-muconate (R05389, EC 5.3.2.6). Catalysed by 4-oxalocrotonate tautomerase: FN924_16855.
* 2,3-Dihydroxytoluene => 2-Hydroxy-6-keto-2,4-heptadienoate. 2,3-Dihydroxytoluene + Oxygen <=> 2-Hydroxy-6-keto-2,4-heptadienoate (R04089, EC 1.13.11.2). Catalysed by catechol 2,3-dioxygenase: FN924_17895.
